Glutamate metabolism in Bacteroides stercoris ERR2230162
Subsystem of AGORA2 Bacteroides stercoris ERR2230162, a genome-scale metabolic model of Bacteroides stercoris ERR2230162, version 2.01. It holds 7 reactions and 9 genes.

reaction | equation | compartment | EC | gene rule | PMID
GLUR: glutamate racemase | D-Glutamate <=> L-glutamate | cytosol | 5.1.1.3 | ERR2230162.contigs.RAST.CDS.3143 | -
GLNS: Glutamine Synthetase | ATP + L-glutamate + Ammonium => ADP + L-glutamine + proton + hydrogenphosphate | cytosol | 6.3.1.2 | ERR2230162.contigs.RAST.CDS.20 or ERR2230162.contigs.RAST.CDS.405 | -
GLUN: glutaminase | L-glutamine + Water => L-glutamate + Ammonium | cytosol | 1.4.1.13, 1.4.7.1, 3.5.1.2, 3.5.1.38, 4.3.3.6, 6.3.4.2, 6.3.5.2, 6.3.5.4, 6.3.5.5 | ERR2230162.contigs.RAST.CDS.2495 or ERR2230162.contigs.RAST.CDS.1931 | -
GLUDC: Glutamate Decarboxylase | L-glutamate + proton => 4-Aminobutanoate + Carbon dioxide | cytosol | 4.1.1.15 | ERR2230162.contigs.RAST.CDS.2494 | -
GLUDxi: glutamate dehydrogenase (NAD) | L-glutamate + Water + Nicotinamide adenine dinucleotide => 2-Oxoglutarate + proton + Nicotinamide adenine dinucleotide - reduced + Ammonium | cytosol | 1.4.1.4 | ERR2230162.contigs.RAST.CDS.2989 or ERR2230162.contigs.RAST.CDS.3015 | -
GLUDy: glutamate dehydrogenase (NADP) | L-glutamate + Water + Nicotinamide adenine dinucleotide phosphate <=> 2-Oxoglutarate + proton + Nicotinamide adenine dinucleotide phosphate - reduced + Ammonium | cytosol | 1.4.1.4 | ERR2230162.contigs.RAST.CDS.3015 | -
GLUOX: L-Glutamate:NADP+ oxidoreductase (transaminating) | 2 L-glutamate + Nicotinamide adenine dinucleotide phosphate <=> 2-Oxoglutarate + L-glutamine + proton + Nicotinamide adenine dinucleotide phosphate - reduced | cytosol | 1.4.1.13 | ERR2230162.contigs.RAST.CDS.257 and unknown gene | -

Genes: ERR2230162.contigs.RAST.CDS.20, ERR2230162.contigs.RAST.CDS.405, ERR2230162.contigs.RAST.CDS.2494, ERR2230162.contigs.RAST.CDS.2989, ERR2230162.contigs.RAST.CDS.3015, ERR2230162.contigs.RAST.CDS.2495, ERR2230162.contigs.RAST.CDS.1931, ERR2230162.contigs.RAST.CDS.257, ERR2230162.contigs.RAST.CDS.3143